A KEGG organism pathway
Organism: Rhizobium lusitanum (Prokaryotes > Bacteria > Alphaproteobacteria > Rhizobium)
The steps and any description are KEGG's general ones. This genome's genes are matched to them by orthology.

## Reactions
- Glycine => L-Serine. 5,10-Methylenetetrahydrofolate + Glycine + H2O <=> Tetrahydrofolate + L-Serine (R00945, EC 2.1.2.1). Catalysed by glycine hydroxymethyltransferase: HB780_32215.
- D-Glycerate => 2-Phospho-D-glycerate. D-Glycerate + ATP <=> 2-Phospho-D-glycerate + ADP (R08572, EC 2.7.1.165). Catalysed by glycerate 2-kinase: HB780_03835, HB780_20670.
- 2-Phospho-D-glycerate <=> Phosphoenolpyruvate. 2-Phospho-D-glycerate <=> Phosphoenolpyruvate + H2O (R00658, EC 4.2.1.11). Catalysed by enolase 1/2/3: eno (HB780_15355).
- Oxaloacetate => (S)-Malate. (S)-Malate + NAD+ <=> Oxaloacetate + NADH + H+ (R00342, EC 1.1.1.37). Catalysed by malate dehydrogenase: mdh (HB780_23815).
- (2R)-3-Sulfolactate => 3-Sulfopyruvate. (2R)-3-Sulfolactate + NAD+ <=> 3-Sulfopyruvate + NADH + H+ (R07136, EC 1.1.1.37). Catalysed by malate dehydrogenase: mdh.
- Glycerone phosphate <=> D-Fructose 1,6-bisphosphate. D-Fructose 1,6-bisphosphate <=> Glycerone phosphate + D-Glyceraldehyde 3-phosphate (R01068, EC 4.1.2.13). Catalysed by fructose-bisphosphate aldolase, class I: HB780_21300; fructose-bisphosphate aldolase, class II: HB780_03555.
- D-arabino-Hex-3-ulose 6-phosphate <=> D-Fructose 6-phosphate (R05339, EC 5.3.1.27). Catalysed by 6-phospho-3-hexuloisomerase: HB780_00785.
- L-Serine => 5,10-Methylenetetrahydromethanopterin. L-Serine + 5,6,7,8-Tetrahydromethanopterin <=> 5,10-Methylenetetrahydromethanopterin + Glycine + H2O (R09099, EC 2.1.2.1). Catalysed by glycine hydroxymethyltransferase: HB780_32215.
- Formate => CO2. Formate + NAD+ <=> H+ + CO2 + NADH (R00519, EC 1.17.1.9). Catalysed by formate dehydrogenase major subunit: fdhF (HB780_23600); formate dehydrogenase iron-sulfur subunit: HB780_23605; formate dehydrogenase subunit delta: HB780_23590; formate dehydrogenase subunit gamma: HB780_23610.
- Formaldehyde => Formate. Formaldehyde + NAD+ + H2O <=> Formate + NADH + H+ (R00604, EC 1.2.1.46). Catalysed by glutathione-independent formaldehyde dehydrogenase: fdhA (HB780_12280).
- S-(Hydroxymethyl)glutathione => S-Formylglutathione. S-(Hydroxymethyl)glutathione + NAD+ <=> S-Formylglutathione + NADH + H+ (R06983, EC 1.1.1.284). Catalysed by S-(hydroxymethyl)glutathione dehydrogenase / alcohol dehydrogenase: HB780_16190.
- S-Formylglutathione => Formate. S-Formylglutathione + H2O <=> Formate + Glutathione (R00527, EC 3.1.2.12). Catalysed by S-formylglutathione hydrolase: fghA (HB780_16200).
- Methylamine => N-Methyl-L-glutamate. Methylamine + L-Glutamate <=> Ammonia + N-Methyl-L-glutamate (R01586, EC 2.1.1.21). Catalysed by methylamine---glutamate N-methyltransferase subunit A: HB780_09425; methylamine---glutamate N-methyltransferase subunit B: HB780_09420; methylamine---glutamate N-methyltransferase subunit C: HB780_09415.
- Trimethylamine => Trimethylamine N-oxide. Trimethylamine + NADPH + H+ + Oxygen <=> Trimethylamine N-oxide + NADP+ + H2O (R05623, EC 1.14.13.148). Catalysed by trimethylamine monooxygenase: HB780_09375.
- Trimethylamine N-oxide => Dimethylamine. Trimethylamine N-oxide <=> Dimethylamine + Formaldehyde (R02512, EC 4.1.2.32). Catalysed by trimethylamine-oxide aldolase: HB780_09365.

Name of this pathway: Methane metabolism - Rhizobium lusitanum
KEGG pathway rls00680
Class: Metabolism > Energy metabolism

Methane is metabolized principally by methanotrophs and methanogens in the global carbon cycle. Methanotrophs consume methane as the only source of carbon, while methanogens produce methane as a metabolic byproduct. Methylotrophs, which are microorganisms that can obtain energy for growth by oxidizing one-carbon compounds, such as methanol and methane, are situated between methanotrophs and methanogens. Methanogens can obtain energy for growth by converting a limited number of substrates to methane under anaerobic conditions. Three types of methanogenic pathways are known: CO2 to methane, methanol to methane, and acetate to methane. Methanogens use 2-mercaptoethanesulfonate (CoM; coenzyme M) as the terminal methyl carrier in methanogenesis and have four enzymes for CoM biosynthesis. Coenzyme B-Coenzyme M heterodisulfide reductase (Hdr), requiring for the final reaction steps of methanogenic pathway, is divided into two types: cytoplasmic HdrABC in most methanogens and membrane-bound HdrED in Methanosarcina species. In methanotrophs and methyltrophs methane is oxidized to form formaldehyde, which is at the diverging point for further oxidation to CO2 for energy source and assimilation for biosynthesis. There are three pathways that convert formaldehyde to C2 or C3 compounds: serine pathway, ribulose monophosphate pathway, and xylulose monophosphate pathway. The first two pathways are found in prokaryotes and the third is found in yeast. As a special case of methylotrophs, various amines can be used as carbon sources in trimethylamine metabolism.

## Modules complete in this genome
- Serine biosynthesis, glycerate-3P => serine (M00020)
